Organism: Jeotgalicoccus halotolerans. Proteins placed by automatic annotation (unreviewed entries).

Other members. Genes: efp (DFR63_0719, A0A3E0B127)

Pathway: polypeptide chain elongation (protein biosynthesis) in Jeotgalicoccus halotolerans.
